Organism: Cupriavidus metallidurans CH34. Proteins placed by automatic annotation (unreviewed entries).

Member: 3-hydroxyacyl-CoA dehydrogenase (EC 1.1.1.35). Genes: Rmet_5511 (Q1LBV6), fadB1 (Rmet_5110, Q1LD07), fadB (Rmet_4582, Q1LEI2), fadB (Rmet_1855, Q1LM92), Rmet_0386 (Q1LRF4)
  a (3S)-3-hydroxyacyl-CoA + NAD(+) = a 3-oxoacyl-CoA + NADH + H(+) [RHEA:22432]
Other members. Genes: Rmet_5512 (Q1LBV5), Rmet_5431 (Q1LC36), Rmet_2366 (Q1LKT3)

Pathway: fatty acid beta-oxidation (lipid metabolism) in Cupriavidus metallidurans CH34.
